Pathway: RNA degradation - Tumebacillus avium
KEGG pathway tum03018
Organism: Tumebacillus avium (Prokaryotes > Bacteria > Bacilli > Tumebacillus)
Genes are placed on KEGG's reference pathway by orthology. The organism may not use every step.
Class: Genetic Information Processing > Folding, sorting and degradation

Genes:
  CBW65_10985: phosphopyruvate hydratase [K01689; EC 4.2.1.11]
  CBW65_17240: polyribonucleotide nucleotidyltransferase [K00962; EC 2.7.7.8]
  CBW65_11000: ribonuclease R [K12573; EC 3.1.13.1]
  CBW65_06170: hypothetical protein [K05592; EC 5.6.2.7]
  CBW65_13585: hypothetical protein [K05592; EC 5.6.2.7]
  CBW65_17415: RNA helicase [K05592; EC 5.6.2.7]
  CBW65_02470: hypothetical protein [K05592; EC 5.6.2.7]
  CBW65_02070: hypothetical protein [K03654; EC 5.6.2.4]
  CBW65_21010: DNA helicase RecQ [K03654; EC 5.6.2.4]
  CBW65_05335: transcription termination factor Rho [K03628]
  CBW65_17430: ribonuclease Y [K18682; EC 3.1.-.-]
  CBW65_17290: ribonuclease J [K12574; EC 3.1.-.-]
  CBW65_14120: molecular chaperone DnaK [K04043]
  CBW65_09005: chaperonin GroL [K04077; EC 5.6.1.7]
  CBW65_18385: RNA-binding protein Hfq [K03666]
